Phosphatidylglycerol biosynthesis in Marinomonas aquiplantarum

Class: Phospholipid metabolism. Proteins placed by automatic annotation (unreviewed entries).

Sub-pathway: phosphatidylglycerol from CDP-diacylglycerol
Step 2 of 2: phosphatidylglycerophosphatase (EC 3.1.3.27). Genes: DFP76_101280 (A0A366D974)
  a 1,2-diacyl-sn-glycero-3-phospho-(1'-sn-glycero-3'-phosphate) + H2O = a 1,2-diacyl-sn-glycero-3-phospho-(1'-sn-glycerol) + phosphate [RHEA:33751]
